sulfite oxidation IV

Organism: Zea mays CML247
Source: MaizeGDB_E2P2_CML247 E2P2 pathway table (computationally predicted pathway/genome database)

Identifier: PWY-5326
Pathway class: Sulfite Oxidation
Evidence in the reference record: computational

Summary (from the reference record of this pathway):
General background: Sulfite is generated endogenously by the metabolism of sulfur-containing amino acids such as methionine and cysteine. In addition, sulfite is formed from sulfur dioxide, an environmental pollutant, and is provided exogenously, either as a constituent of certain fruits, or as a preservative in dried fruits, vegetables and wine [PMID 8586770] [PMID 16407262]. Sulfite in excess will cause damage to the organism, by breaking disulfide bridges (sulfitolysis), forming metabolic inhibitors such as hydroxysulfonates and interfere with the availability of essential cations required for nutrition. About the pathway: Sulfite oxidation is different in plants and animals. In vertebrates the role of sulfite oxidation lays in the detoxification of sulfite derived from the decomposition of sulfur-containing amino acids. Plants assimilate sulfur by reducing sulfate via sulfite to sulfide to form cysteine. One major point is the different location of sulfite oxidase (SO). The enzyme is found in vertebrates in the mitochondria whereas the plant SO has been localized to the peroxisome [PMID 15653809]. Sulfite oxidation constitutes a converse pathway to sulfate assimilation which has been found in chloroplasts. Therefore, peroxisomal sulfite detoxification solves the problem of having two counteracting pathways in the same cell compartment [PMID 16307306]. In contrast to its animal counterpart SO lacks the heme domain, hence being the only known Mo enzyme that possesses no other redox-active centers [PMID 11598126]. It has been demonstrated that the reaction catalyzed by sulfite oxidase involves the conversion of molecular oxygen into hydrogen peroxide [PMID 16407262]. While sulfite produced during the process of sulfate assimilation is fast converted into sulfide, SO has been discussed to serve as 'safety valve' to detoxify increased levels of sulfite [PMID 16307306] which would be harmful to plants. Under such conditions (high sulfite concentration) the catalase in the peroxisomes is inhibited and excess hydrogen peroxide adds sulfite oxidizing capacities in a non-enzymatically way, hence both enzymatic and non-enzymatic steps are involved in the sulfite oxidation in plants [PMID 16407262].

Reaction steps:
1. sulfite + dioxygen + H2O => hydrogen peroxide + sulfate (EC 1.8.3.1; SULFITE-OXIDASE-RXN)
   enzyme: sulfite oxidase, encoded by Zm00023ab037870

Genes (1): Zm00023ab037870
